Protoporphyrin-IX biosynthesis in Blastomyces silverae

Class: Porphyrin-containing compound metabolism. Proteins placed by automatic annotation (unreviewed entries).

Sub-pathway: coproporphyrinogen-III from 5-aminolevulinate
Step 1 of 4: porphobilinogen synthase (EC 4.2.1.24). Genes: EMPG_10011 (A0A0H1BEB6)
  2 5-aminolevulinate = porphobilinogen + 2 H2O + H(+) [RHEA:24064]
Step 2 of 4: hydroxymethylbilane synthase (EC 2.5.1.61). Genes: EMPG_14338 (A0A0H1BGP0)
  4 porphobilinogen + H2O = hydroxymethylbilane + 4 NH4(+) [RHEA:13185]
Step 4 of 4: uroporphyrinogen decarboxylase (EC 4.1.1.37). Genes: EMPG_11734 (A0A0H1BW78)
  uroporphyrinogen III + 4 H(+) = coproporphyrinogen III + 4 CO2 [RHEA:19865]
  uroporphyrinogen I + 4 H(+) = coproporphyrinogen I + 4 CO2 [RHEA:31239]

Sub-pathway: protoporphyrin-IX from protoporphyrinogen-IX
Step 1 of 1: protoporphyrinogen oxidase (EC 1.3.3.4). Genes: EMPG_14759 (A0A0H1BFE8)
  protoporphyrinogen IX + 3 O2 = protoporphyrin IX + 3 H2O2 [RHEA:25576]

Not placed at a step:
Other members. Genes: EMPG_16789 (A0A0H1B8K0), EMPG_09995 (A0A0H1B9Z0)
